Pathway: Citrate cycle (TCA cycle) - Sphingomonas sanguinis
KEGG pathway ssag00020
Organism: Sphingomonas sanguinis (Prokaryotes > Bacteria > Alphaproteobacteria > Sphingomonas)
Projected from a reference pathway through KEGG orthologs, so not all of it need apply to this organism.
Class: Metabolism > Carbohydrate metabolism

Citrate cycle (TCA cycle, Krebs cycle) (module M00009, complete in this genome)
1. Acetyl-CoA + Oxaloacetate <=> Citrate. Citrate + CoA <=> Acetyl-CoA + H2O + Oxaloacetate (R00351, EC 2.3.3.1). Catalysed by citrate synthase: KV697_04055.
2. Citrate <=> Isocitrate. Citrate <=> cis-Aconitate + H2O (R01325, EC 4.2.1.3). Catalysed by aconitate hydratase A / 2-methylisocitrate dehydratase: acnA (KV697_06470). Then: Isocitrate <=> cis-Aconitate + H2O (R01900, EC 4.2.1.3). Catalysed by aconitate hydratase A / 2-methylisocitrate dehydratase: acnA. Alternatively: Citrate <=> Isocitrate (R01324, EC 4.2.1.3). Catalysed by aconitate hydratase A / 2-methylisocitrate dehydratase: acnA.
3. Isocitrate => 2-Oxoglutarate. Isocitrate + NADP+ <=> Oxalosuccinate + NADPH + H+ (R01899, EC 1.1.1.42). Catalysed by isocitrate dehydrogenase: KV697_19135. Then: Oxalosuccinate <=> 2-Oxoglutarate + CO2 (R00268, EC 1.1.1.42). Catalysed by isocitrate dehydrogenase: KV697_19135. Alternatively: Isocitrate + NADP+ <=> 2-Oxoglutarate + CO2 + NADPH + H+ (R00267, EC 1.1.1.42). Catalysed by isocitrate dehydrogenase: KV697_19135.
4. 2-Oxoglutarate + Enzyme N6-(lipoyl)lysine => [Dihydrolipoyllysine-residue succinyltransferase] S-succinyldihydrolipoyllysine. 2-Oxoglutarate + Thiamin diphosphate <=> 3-Carboxy-1-hydroxypropyl-ThPP + CO2 (R00621, EC 1.2.4.2). Catalysed by 2-oxoglutarate dehydrogenase E1 component: KV697_07810. Then: 3-Carboxy-1-hydroxypropyl-ThPP + Enzyme N6-(lipoyl)lysine <=> [Dihydrolipoyllysine-residue succinyltransferase] S-succinyldihydrolipoyllysine + Thiamin diphosphate (R03316, EC 1.2.4.2). Catalysed by 2-oxoglutarate dehydrogenase E1 component: KV697_07810. Alternatively: 2-Oxoglutarate + Enzyme N6-(lipoyl)lysine <=> [Dihydrolipoyllysine-residue succinyltransferase] S-succinyldihydrolipoyllysine + CO2 (R01700, EC 1.2.4.2). Catalysed by 2-oxoglutarate dehydrogenase E1 component: KV697_07810.
5. [Dihydrolipoyllysine-residue succinyltransferase] S-succinyldihydrolipoyllysine <=> Succinyl-CoA + Enzyme N6-(dihydrolipoyl)lysine. Succinyl-CoA + Enzyme N6-(dihydrolipoyl)lysine <=> CoA + [Dihydrolipoyllysine-residue succinyltransferase] S-succinyldihydrolipoyllysine (R02570, EC 2.3.1.61). Catalysed by 2-oxoglutarate dehydrogenase E2 component (dihydrolipoamide succinyltransferase): odhB (KV697_07805).
6. Enzyme N6-(dihydrolipoyl)lysine <=> Enzyme N6-(lipoyl)lysine. Enzyme N6-(dihydrolipoyl)lysine + NAD+ <=> Enzyme N6-(lipoyl)lysine + NADH + H+ (R07618, EC 1.8.1.4). Catalysed by dihydrolipoyl dehydrogenase: lpdA (KV697_05815), lpdA (KV697_07800).
7. Succinyl-CoA <=> Succinate. ATP + Succinate + CoA <=> ADP + Orthophosphate + Succinyl-CoA (R00405, EC 6.2.1.5). Catalysed by succinyl-CoA synthetase alpha subunit: sucD (KV697_07815); succinyl-CoA synthetase beta subunit: sucC (KV697_12235). Alternatively: Succinyl-CoA + Acetate <=> Acetyl-CoA + Succinate (R10343, EC 2.8.3.18). Catalysed by succinyl-CoA:acetate CoA-transferase: KV697_11390.
8. Succinate <=> Fumarate. Quinone + Succinate <=> Hydroquinone + Fumarate (R02164, EC 1.3.5.1). Catalysed by succinate dehydrogenase flavoprotein subunit: sdhA (KV697_15675); succinate dehydrogenase iron-sulfur subunit: KV697_07835; succinate dehydrogenase cytochrome b subunit: sdhC (KV697_14005), sdhC (KV697_15685); succinate dehydrogenase membrane anchor subunit: sdhD (KV697_15680).
9. Fumarate <=> (S)-Malate. (S)-Malate <=> Fumarate + H2O (R01082, EC 4.2.1.2). Catalysed by fumarate hydratase, class I: KV697_08395; fumarate hydratase, class II: fumC (KV697_07000).
10. (S)-Malate => Oxaloacetate. (S)-Malate + NAD+ <=> Oxaloacetate + NADH + H+ (R00342, EC 1.1.1.37). Catalysed by malate dehydrogenase: mdh (KV697_07825). Alternatively: (S)-Malate + Quinone <=> Oxaloacetate + Hydroquinone (R00361, EC 1.1.5.4). Catalysed by malate dehydrogenase (quinone): mqo (KV697_05135).

Pyruvate oxidation, pyruvate => acetyl-CoA (module M00307, complete in this genome)
1. Pyruvate + Thiamin diphosphate => 2-(alpha-Hydroxyethyl)thiamine diphosphate. Pyruvate + Thiamin diphosphate <=> 2-(alpha-Hydroxyethyl)thiamine diphosphate + CO2 (R00014, EC 1.2.4.1). Catalysed by pyruvate dehydrogenase E1 component subunit alpha: pdhA (KV697_01155); pyruvate dehydrogenase E1 component subunit beta: KV697_01160.
2. 2-(alpha-Hydroxyethyl)thiamine diphosphate + Enzyme N6-(lipoyl)lysine <=> [Dihydrolipoyllysine-residue acetyltransferase] S-acetyldihydrolipoyllysine + Thiamin diphosphate (R03270, EC 1.2.4.1). Catalysed by pyruvate dehydrogenase E1 component subunit alpha: pdhA; pyruvate dehydrogenase E1 component subunit beta: KV697_01160.
3. [Dihydrolipoyllysine-residue acetyltransferase] S-acetyldihydrolipoyllysine <=> Acetyl-CoA + Enzyme N6-(dihydrolipoyl)lysine. Acetyl-CoA + Enzyme N6-(dihydrolipoyl)lysine <=> CoA + [Dihydrolipoyllysine-residue acetyltransferase] S-acetyldihydrolipoyllysine (R02569, EC 2.3.1.12). Catalysed by pyruvate dehydrogenase E2 component (dihydrolipoyllysine-residue acetyltransferase): KV697_05830.
- Alternative to steps 1-3: Pyruvate => Acetyl-CoA. Pyruvate + CoA + NAD+ <=> Acetyl-CoA + CO2 + NADH + H+ (R00209, EC 1.2.1.104). Catalysed by pyruvate dehydrogenase E1 component subunit alpha: pdhA; pyruvate dehydrogenase E1 component subunit beta: KV697_01160; dihydrolipoyl dehydrogenase: lpdA; pyruvate dehydrogenase E2 component (dihydrolipoyllysine-residue acetyltransferase): KV697_05830.
4. Enzyme N6-(dihydrolipoyl)lysine <=> Enzyme N6-(lipoyl)lysine. Reaction R07618 (lpdA), as in step 6 of module M00009.

Further reactions
- Oxaloacetate => Phosphoenolpyruvate. ATP + Oxaloacetate <=> ADP + Phosphoenolpyruvate + CO2 (R00341, EC 4.1.1.49). Catalysed by phosphoenolpyruvate carboxykinase (ATP): KV697_02735.

Modules complete in this genome
- Citrate cycle, first carbon oxidation, oxaloacetate => 2-oxoglutarate (M00010)
- Citrate cycle, second carbon oxidation, 2-oxoglutarate => oxaloacetate (M00011)
- Gluconeogenesis, oxaloacetate => fructose-6P (M00003)
- Citrate cycle (TCA cycle, Krebs cycle) (M00009)
- Pyruvate oxidation, pyruvate => acetyl-CoA (M00307)
